Urea degradation in Laribacter hongkongensis HLHK9

Class: Nitrogen metabolism. Proteins placed by automatic annotation (unreviewed entries).

Sub-pathway: CO(2) and NH(3) from urea (urease route)
Step 1 of 1: urease (EC 3.5.1.5). Genes: ureB (LHK_01036, C1D5Z7)
  urea + 2 H2O + H(+) = hydrogencarbonate + 2 NH4(+) [RHEA:20557]
